# beta-Alanine metabolism - Bacillus siamensis
KEGG pathway bsia00410
Organism: Bacillus siamensis (Prokaryotes > Bacteria > Bacilli > Bacillus)
The steps and any description are KEGG's general ones. This genome's genes are matched to them by orthology.
Class: Metabolism > Metabolism of other amino acids

Reactions
* 3-Oxopropanoate => Acetyl-CoA. 3-Oxopropanoate + CoA + NAD+ <=> Acetyl-CoA + CO2 + NADH + H+ (R00705, EC 1.2.1.18, 1.2.1.27). Catalysed by malonate-semialdehyde dehydrogenase (acetylating) / methylmalonate-semialdehyde dehydrogenase: mmsA (CWD84_00805).
* 3-Oxopropanoate => Acetyl-CoA. 3-Oxopropanoate + CoA + NADP+ <=> Acetyl-CoA + CO2 + NADPH + H+ (R00706, EC 1.2.1.18). Catalysed by malonate-semialdehyde dehydrogenase (acetylating) / methylmalonate-semialdehyde dehydrogenase: mmsA.
* beta-Alanine <=> 3-Oxopropanoate. beta-Alanine + 2-Oxoglutarate <=> 3-Oxopropanoate + L-Glutamate (R00908, EC 2.6.1.19). Catalysed by 4-aminobutyrate aminotransferase / (S)-3-amino-2-methylpropionate transaminase / 5-aminovalerate transaminase: CWD84_19950.
* beta-Alanine => Pantothenate. ATP + (R)-Pantoate + beta-Alanine <=> AMP + Diphosphate + Pantothenate (R02473, EC 6.3.2.1). Catalysed by pantoate--beta-alanine ligase: CWD84_10675.
* L-Aspartate => beta-Alanine. L-Aspartate <=> beta-Alanine + CO2 (R00489, EC 4.1.1.11). Catalysed by aspartate 1-decarboxylase: panD (CWD84_10680).
* 3-Aminopropanal => beta-Alanine. 3-Aminopropanal + NAD+ + H2O <=> beta-Alanine + NADH + H+ (R00904, EC 1.2.1.3). Catalysed by aldehyde dehydrogenase (NAD+): CWD84_00750, CWD84_06145, CWD84_11465.
* 4-Aminobutyraldehyde => 4-Aminobutanoate. 4-Aminobutyraldehyde + NAD+ + H2O <=> 4-Aminobutanoate + NADH + H+ (R02549, EC 1.2.1.3). Catalysed by aldehyde dehydrogenase (NAD+): CWD84_00750, CWD84_06145, CWD84_11465.

Compounds on the reference map, across all species
Acetyl-CoA; L-Aspartate; Malonyl-CoA; beta-Alanine; Propanoyl-CoA; Uracil; L-Histidine; 3-Oxopropanoate; Spermidine; 4-Aminobutanoate; Malonate; Carnosine; 5,6-Dihydrouracil; 4-Aminobutyraldehyde; Spermine; Propynoate; Pantothenate; Propenoyl-CoA; 1,3-Diaminopropane; 3-Hydroxypropanoate; N-Acetyl-beta-alanine; beta-Alanyl-N(pi)-methyl-L-histidine; beta-Alanyl-CoA; 3-Ureidopropionate; D-4'-Phosphopantothenate; Quinolinate; beta-Alanyl-L-arginine; beta-Alanyl-L-lysine; 3-Aminopropanal; 3-Hydroxypropionyl-CoA; beta-Nitropropanoate; 3-Aminopropiononitrile

Related pathways
* Fatty acid biosynthesis; Pyrimidine metabolism; Alanine, aspartate and glutamate metabolism; Arginine and proline metabolism; Cyanoamino acid metabolism; Propanoate metabolism; Pantothenate and CoA biosynthesis
